Organism: Solanum lycopersicum
Source: MapMan bin assignment (PLAZA 5.0)

Genes assigned to this bin (1):
- LOC101247099 (protein TIC 100)

MapMan bin: Protein translocation > chloroplast > inner envelope TIC translocation system > TIC-20 complex > component Tic100
Identifier: 23.1.3.1.3
Parent bin: Protein translocation > chloroplast > inner envelope TIC translocation system > TIC-20 complex
